A KEGG organism pathway
Organism: Lipotes vexillifer (Yangtze River dolphin) (Eukaryotes > Animals > Mammals > Artiodactyla)
Derived from the reference map by orthology, which does not show that the pathway is active here.

## Interactions and regulation (reference wiring, genes placed by orthology)
* Key: -> activation, -| inhibition, => induced expression, =| repressed expression, --- binding, -+- dissociation, ..> indirect effect, -/- lost interaction, ... state change.
* PTH -> PTH1R
* PTH1R -> GNAS/103085385 [GNAS]
* GNAS/103085385 [GNAS] -> ADCY6/ADCY9
* ADCY6/ADCY9 -> 3',5'-Cyclic AMP
* 3',5'-Cyclic AMP -> PRKACA/PRKACB
* PRKACA/PRKACB -> TRPV5 (phosphorylation)
* Calcitriol --- VDR
* VDR => TRPV5; CALB1; SLC8A1/SLC8A2/103080144 [SLC8A]
* Estradiol-17beta --- ESR1
* ESR1 => TRPV5; CALB1; ATP2B2 group (ATP2B2, ATP2B1, ATP2B4, ATP2B3); SLC8A1/SLC8A2/103080144 [SLC8A]
* RAB11A --- TRPV5
* TRPV5 --- RAB11A
* KL -> ATP1A3 group (ATP1A3, ATP1A4, ATP1A2, ATP1A1, ATP1B1, ATP1B3, ATP1B4, ATP1B2)
* ATP1A3 group -> SLC8A1/SLC8A2/103080144 [SLC8A] (indirect effect)
* KLK1 -> BDKRB2
* BDKRB2 -> GNAQ
* GNAQ -> PLCB4 group (PLCB4, PLCB1, PLCB3, PLCB2)
* PLCB4 group -> Diacylglycerol
* Diacylglycerol -> PRKCA/PRKCB/PRKCG
* PRKCA/PRKCB/PRKCG -> TRPV5 (phosphorylation)
* KL -> TRPV5
* Calcium cation --- CALB1
* Calcium cation -+- CALB1

## Genes
* KLK1 (103081797): kallikrein-1 [K01325; EC 3.4.21.35]
* DNM3 (103074090): dynamin-3 isoform X1 [K01528; EC 3.6.5.5]
* DNM1 (103090124): dynamin-1 isoform X1 [K01528; EC 3.6.5.5]
* ATP1A3 (103068908): sodium/potassium-transporting ATPase subunit alpha-3 isoform X1 [K01539; EC 7.2.2.13]
* ATP1A4 (103074614): LOW QUALITY PROTEIN: sodium/potassium-transporting ATPase subunit alpha-4 [K01539; EC 7.2.2.13]
* ATP1A2 (103074894): sodium/potassium-transporting ATPase subunit alpha-2 isoform X1 [K01539; EC 7.2.2.13]
* ATP1A1 (103085693): sodium/potassium-transporting ATPase subunit alpha-1 [K01539; EC 7.2.2.13]
* ATP1B1 (103068907): sodium/potassium-transporting ATPase subunit beta-1 isoform X1 [K01540]
* ATP1B3 (103084463): sodium/potassium-transporting ATPase subunit beta-3 [K01540]
* ATP1B4 (103089387): protein ATP1B4 isoform X1 [K01540]
* ATP1B2 (103089616): sodium/potassium-transporting ATPase subunit beta-2 [K01540]
* PRKCA (103073028): protein kinase C alpha type isoform X1 [K02677; EC 2.7.11.13]
* BDKRB2 (103085840): B2 bradykinin receptor [K03916]
* PRKACA (103074112): cAMP-dependent protein kinase catalytic subunit alpha isoform X1 [K04345; EC 2.7.11.11]
* PRKACB (103077464): cAMP-dependent protein kinase catalytic subunit beta [K04345; EC 2.7.11.11]
* PTH1R (103085399): parathyroid hormone\/parathyroid hormone-related peptide receptor isoform X1 [K04585]
* 103085385: guanine nucleotide-binding protein G(s) subunit alpha [K04632]
* GNAS (103089051): guanine nucleotide-binding protein G(s) subunit alpha isoforms XLas-like [K04632]
* GNAQ (103082420): guanine nucleotide-binding protein G(q) subunit alpha [K04634]
* CLTA (103090139): clathrin light chain A isoform X1 [K04644]
* CLTB (103074907): clathrin light chain B isoform X1 [K04645]
* CLTC (103070798): clathrin heavy chain 1 [K04646]
* TRPV5 (103083716): transient receptor potential cation channel subfamily V member 5 [K04974]
* PTH (103072377): parathyroid hormone [K05261]
* SLC8A1 (103074445): sodium/calcium exchanger 1 isoform X1 [K05849]
* 103080144: solute carrier family 8 (sodium/calcium exchanger) [K05849]
* SLC8A2 (103085990): sodium/calcium exchanger 2 [K05849]
* ATP2B2 (103070670): plasma membrane calcium-transporting ATPase 2 isoform X1 [K05850; EC 7.2.2.10]
* ATP2B1 (103078806): plasma membrane calcium-transporting ATPase 1 [K05850; EC 7.2.2.10]
* ATP2B4 (103085203): plasma membrane calcium-transporting ATPase 4 isoform X1 [K05850; EC 7.2.2.10]
* ATP2B3 (103088376): plasma membrane calcium-transporting ATPase 3 isoform X1 [K05850; EC 7.2.2.10]
* PLCB4 (103078639): 1-phosphatidylinositol 4,5-bisphosphate phosphodiesterase beta-4 isoform X1 [K05858; EC 3.1.4.11]
* PLCB1 (103079287): 1-phosphatidylinositol 4,5-bisphosphate phosphodiesterase beta-1 isoform X1 [K05858; EC 3.1.4.11]
* PLCB3 (103083884): 1-phosphatidylinositol 4,5-bisphosphate phosphodiesterase beta-3 isoform X1 [K05858; EC 3.1.4.11]
* PLCB2 (103086280): 1-phosphatidylinositol 4,5-bisphosphate phosphodiesterase beta-2 [K05858; EC 3.1.4.11]
* RAB11A (103082090): ras-related protein Rab-11A isoform X1 [K07904]
* ADCY6 (103075153): adenylate cyclase type 6 isoform X1 [K08046; EC 4.6.1.1]
* ADCY9 (103070451): adenylate cyclase type 9 [K08049; EC 4.6.1.1]
* VDR (103079238): vitamin D3 receptor isoform X1 [K08539]
* ESR1 (103069191): estrogen receptor [K08550]
* AP2A1 (103074159): AP-2 complex subunit alpha-1 isoform X1 [K11824]
* AP2A2 (103081809): AP-2 complex subunit alpha-2 isoform X1 [K11824]
* 103070590: AP-2 complex subunit beta-like [K11825]
* AP2M1 (103082908): AP-2 complex subunit mu isoform X1 [K11826]
* AP2S1 (103089272): AP-2 complex subunit sigma isoform X1 [K11827]
* KL (103075020): klotho [K14756; EC 3.2.1.31]
* CALB1 (103090787): calbindin [K14757]
* PRKCB (103090549): protein kinase C beta type isoform X1 [K19662; EC 2.7.11.13]
* PRKCG (103086653): protein kinase C gamma type [K19663; EC 2.7.11.13]
* DNM2 (103085901): dynamin-2 isoform X1 [K23484; EC 3.6.5.5]

The pathway described above: Endocrine and other factor-regulated calcium reabsorption - Lipotes vexillifer (Yangtze River dolphin)
KEGG pathway lve04961
Class: Organismal Systems > Excretory system

Calcium (Ca2+) is essential for numerous physiological functions including intracellular signalling processes, neuronal excitability, muscle contraction and bone formation. Therefore, its homeostasis is finely maintained through the coordination of intestinal absorption, renal reabsorption, and bone resorption. In kidney, the late part of the distal convoluted tubule (DCT) and the connecting tubule (CNT) are the site of active Ca2+ transport and precisely regulate Ca2+ reabsorption. Following Ca2+ entry through TRPV5, Ca2+ bound to calbindin-D28K diffuses to the basolateral side, where it is extruded into the blood compartment through NCX1 and to a lesser extent PMCA1b. In the urinary compartment, both klotho and tissue kallikrein (TK) increase the apical abundance of TRPV5. In the blood compartment, PTH, 1,25(OH)2D3 and estrogen increase the transcription and protein expression of the luminal Ca2+ channels, calbindins, and the extrusion systems.
